Organism: Ostreococcus lucimarinus
Source: MapMan bin assignment (Mercator4 X4, Ensembl Plants 39)

Genes assigned to this bin (1):
- OSTLU_45194 (predicted protein)

MapMan bin: Coenzyme metabolism > iron-sulfur cluster assembly machineries > mitochondrial ISC system > assembly phase > NFS1 cysteine desulfurase component
Identifier: 7.11.2.1.1
Parent bin: Coenzyme metabolism > iron-sulfur cluster assembly machineries > mitochondrial ISC system > assembly phase
